superpathway of polyamine biosynthesis II

Organism: Dianthus caryophyllus
Source: CarnationCyc enzyme list, placed on PMN pathways by enzyme name (computationally predicted pathway/genome database)

Identifier: POLYAMINSYN3-PWY
Synonyms: polyamn
Pathway class: Amide, Amidine, Amine, and Polyamine Biosynthesis
Sub-pathways: spermidine biosynthesis I; putrescine biosynthesis III; putrescine biosynthesis II
Evidence in the reference record: computational

Summary (from the reference record of this pathway):
The polyamines (the most common of which are putrescine, spermidine, and spermine) are a group of positively charged organic polycations that are involved in many biological processes, including binding to nucleic acids, stabilizing membranes, and stimulating several enzymes [PMID 3157043, 4873311, 1409623, 2185470]. While it is clear that polyamines are essential for normal cell growth, we still do not fully understand their specific molecular functions in vivo [PMID 3157043]. putrescine and spermidine are found in all life forms, and spermine is found mostly in eukaryotes. In plants, the biosynthesis of polyamines proceeds through N-carbamoylputrescine. The enzyme involved in reaction from N-carbamoylputrescine to putrescine has recently been described [PMID 12435743].

Steps:
[putrescine biosynthesis II]
1. L-arginine + H+ => agmatine + CO2 (EC 4.1.1.19; ARGDECARBOX-RXN; location: periplasm (sensu Gram-negative Bacteria), cytosol)
   enzyme: arginine decarboxylase, biosynthetic, encoded by DCA49833, DCA49834, DCA43490, DCA38063, DCA22339, DCA22340
2. H2O + agmatine => ammonium + N-carbamoylputrescine (EC 3.5.3.12; AGMATINE-DEIMINASE-RXN)
   enzyme: agmatine deaminase, encoded by DCA50726, DCA59287
3. 2 H+ + N-carbamoylputrescine + H2O => putrescine + CO2 + ammonium (EC 3.5.1.53; N-CARBAMOYLPUTRESCINE-AMIDASE-RXN)
   no enzyme is linked to this step in the database
[putrescine biosynthesis III]
4. H2O + L-arginine => urea + L-ornithine (EC 3.5.3.1; ARGINASE-RXN)
   enzyme: arginase, encoded by DCA19118, DCA19119, DCA10949
5. L-ornithine + H+ => putrescine + CO2 (EC 4.1.1.17; ORNDECARBOX-RXN)
   no enzyme is linked to this step in the database
[spermidine biosynthesis I]
6. S-adenosyl-L-methionine + H+ => S-adenosyl 3-(methylsulfanyl)propylamine + CO2 (EC 4.1.1.50; SAMDECARB-RXN)
   enzyme: S-adenosylmethionine decarboxylase, encoded by DCA17190, DCA28802, DCA42339
7. putrescine + S-adenosyl 3-(methylsulfanyl)propylamine => H+ + spermidine + S-methyl-5'-thioadenosine (EC 2.5.1.16; SPERMIDINESYN-RXN)
   enzyme: spermidine synthase, encoded by DCA35196, DCA24983, DCA59873, DCA26673, DCA51864, DCA4546, DCA39998, DCA56525, DCA56526, DCA56527, DCA48099
8. spermidine + S-adenosyl 3-(methylsulfanyl)propylamine => H+ + spermine + S-methyl-5'-thioadenosine (EC 2.5.1.22; SPERMINE-SYNTHASE-RXN)
   enzyme: spermine synthase, encoded by DCA26576

Genes (26): DCA49833, DCA49834, DCA43490, DCA38063, DCA22339, DCA22340, DCA50726, DCA59287, DCA19118, DCA19119, DCA10949, DCA17190, DCA28802, DCA42339, DCA35196, DCA24983, DCA59873, DCA26673, DCA51864, DCA4546, DCA39998, DCA56525, DCA56526, DCA56527, DCA48099, DCA26576
